# beta-Lactam resistance - Vibrio spartinae
KEGG pathway vsr01501
Organism: Vibrio spartinae (Prokaryotes > Bacteria > other Gammaproteobacteria > Vibrio)
Genes are placed on KEGG's reference pathway by orthology. The organism may not use every step.
Class: Human Diseases > Drug resistance: antimicrobial

The beta-lactam antibiotics are the most widely used group of antibiotics, which exert their effect by interfering with the structural crosslinking of peptidoglycans in bacterial cell walls. Over the past decades, a rapid increase in the number of beta-lactam-resistant clinical isolates is observed. Bacterial resistance to beta-lactam antibiotics can be achieved by any of the following strategies: producing inactivating enzymes called beta-lactamases, altering the beta-lactam targets of penicillin-binding proteins (PBPs), reducing transport of beta-lactams into the periplasmic space via changes in porins, and using the mechanisms for exclusion of beta-lactams by way of efflux pumps. Resistance may result from intrinsic properties of organisms, through gene mutations, and through plasmid- and transposon-specified genes.

## Interactions and regulation (reference wiring, genes placed by orthology)
  ompH_3 activates beta-Lactam antibiotics.
  beta-Lactam antibiotics inhibits mrcA, spoVD, ftsI and the complex of bepE group (bepE, acrB, mdtB, mexB) + mdtA group (mdtA, acrA, bepF, ttgD) + tolC group (tolC, oprM_1, oprM_2, oprM_3, arpC).
  beta-Lactam antibiotics indirectly activates Vspart_02557 [ampG] and oppA group (oppA, oppB, oppC_1, oppD_2, oppF_1).
  oppA group indirectly activates nagZ.
  Vspart_02557 [ampG] indirectly activates nagZ.
  ompL_1 activates beta-Lactam antibiotics.
  baeS indirectly activates ttgD and mexB.
  regX3 indirectly activates ttgD and mexB.

## Genes
  ompH_3 (Vspart_01765): 37 kDa outer membrane protein [K09476]
  ompL_1 (Vspart_00604): Porin-like protein L precursor [K08720]
  Vspart_02557: muropeptide transporter [K08218]
  nagZ (Vspart_00686): Beta-hexosaminidase [K01207; EC 3.2.1.52]
  oppA (Vspart_02305): Periplasmic oligopeptide-binding protein precursor [K15580]
  oppB (Vspart_02306): Oligopeptide transport system permease protein OppB [K15581]
  oppC_1 (Vspart_02307): Oligopeptide transport system permease protein OppC [K15582]
  oppD_2 (Vspart_02308): Stage 0 sporulation protein KD [K15583]
  oppF_1 (Vspart_02309): Stage 0 sporulation protein KE [K10823]
  mdtA (Vspart_00076): Multidrug transporter MdtA [K03585]
  acrA (Vspart_02151): Acriflavine resistance protein [K03585]
  bepF (Vspart_03935): Efflux pump periplasmic linker BepF [K03585]
  bepE (Vspart_00075): Efflux pump membrane transporter BepE [K18138]
  acrB (Vspart_02150): Acriflavine resistance protein [K18138]
  mdtB (Vspart_03936): Multidrug transporter MdtB [K18138]
  oprM_1 (Vspart_00224): Outer membrane protein OprM precursor [K18139]
  oprM_2 (Vspart_00792): Outer membrane protein OprM precursor [K18139]
  oprM_3 (Vspart_02149): Outer membrane protein OprM precursor [K18139]
  arpC (Vspart_03940): Antibiotic efflux pump outer membrane protein ArpC precursor [K18139]
  baeS (Vspart_00796): Signal transduction histidine-protein kinase BaeS [K18143; EC 2.7.13.3]
  regX3 (Vspart_00795): Sensory transduction protein regX3 [K18144]
  ttgD (Vspart_00794): Toluene efflux pump periplasmic linker protein TtgD precursor [K18145]
  mexB (Vspart_00793): Multidrug-efflux transporter MexB [K18146]
  tolC (Vspart_00532): Outer membrane protein TolC precursor [K12340]
  mrcA (Vspart_00297): Penicillin-binding protein 1A [K05366; EC 2.4.99.28, 3.4.16.4]
  spoVD (Vspart_00960): Sporulation-specific penicillin-binding protein [K05515; EC 3.4.16.4]
  ftsI (Vspart_02633): Peptidoglycan synthase FtsI precursor [K03587; EC 3.4.16.4]

## Modules complete in this genome
  Multidrug resistance, efflux pump AdeABC (M00649)
